Ribosome - Pannonibacter phragmitetus
KEGG pathway pphr03010
Organism: Pannonibacter phragmitetus (Prokaryotes > Bacteria > Alphaproteobacteria > Pannonibacter)
Projected from a reference pathway through KEGG orthologs, so not all of it need apply to this organism.
Class: Genetic Information Processing > Translation

[Genes]
APZ00_07170: 16S ribosomal RNA [K01977]
APZ00_08395: 16S ribosomal RNA [K01977]
APZ00_10115: 16S ribosomal RNA [K01977]
APZ00_07185: 23S ribosomal RNA [K01980]
APZ00_08410: 23S ribosomal RNA [K01980]
APZ00_10130: 23S ribosomal RNA [K01980]
APZ00_07190: 5S ribosomal RNA [K01985]
APZ00_08415: 5S ribosomal RNA [K01985]
APZ00_10135: 5S ribosomal RNA [K01985]
APZ00_05350: 30S ribosomal protein S1 [K02945]
APZ00_17610: 30S ribosomal protein S2 [K02967]
APZ00_21625: 30S ribosomal protein S3 [K02982]
APZ00_15290: 30S ribosomal protein S4 [K02986]
APZ00_21570: 30S ribosomal protein S5 [K02988]
APZ00_19205: 30S ribosomal protein S6 [K02990]
APZ00_21675: 30S ribosomal protein S7 [K02992]
APZ00_21585: 30S ribosomal protein S8 [K02994]
APZ00_16375: 30S ribosomal protein S9 [K02996]
rpsJ (APZ00_21660): 30S ribosomal protein S10 [K02946]
APZ00_21540: 30S ribosomal protein S11 [K02948]
APZ00_21680: 30S ribosomal protein S12 [K02950]
APZ00_21545: 30S ribosomal protein S13 [K02952]
APZ00_21590: 30S ribosomal protein S14 [K02954]
APZ00_05020: 30S ribosomal protein S15 [K02956]
APZ00_06635: 30S ribosomal protein S16 [K02959]
APZ00_21610: 30S ribosomal protein S17 [K02961]
APZ00_19210: 30S ribosomal protein S18 [K02963]
APZ00_21635: 30S ribosomal protein S19 [K02965]
APZ00_06235: 30S ribosomal protein S20 [K02968]
APZ00_05580: 30S ribosomal protein S21 [K02970]
APZ00_09360: 30S ribosomal protein S21 [K02970]
APZ00_21710: 50S ribosomal protein L1 [K02863]
rplB (APZ00_21640): 50S ribosomal protein L2 [K02886]
APZ00_21655: 50S ribosomal protein L3 [K02906]
APZ00_21650: 50S ribosomal protein L4 [K02926]
APZ00_21595: 50S ribosomal protein L5 [K02931]
APZ00_21580: 50S ribosomal protein L6 [K02933]
APZ00_19215: 50S ribosomal protein L9 [K02939]
APZ00_21705: 50S ribosomal protein L10 [K02864]
APZ00_21715: 50S ribosomal protein L11 [K02867]
APZ00_21700: 50S ribosomal protein L7 [K02935]
APZ00_16370: 50S ribosomal protein L13 [K02871]
APZ00_21605: 50S ribosomal protein L14 [K02874]
APZ00_21560: 50S ribosomal protein L15 [K02876]
APZ00_21620: 50S ribosomal protein L16 [K02878]
APZ00_21530: 50S ribosomal protein L17 [K02879]
APZ00_21575: 50S ribosomal protein L18 [K02881]
APZ00_06615: 50S ribosomal protein L19 [K02884]
rplT (APZ00_07365): 50S ribosomal protein L20 [K02887]
APZ00_05840: 50S ribosomal protein L21 [K02888]
APZ00_21630: 50S ribosomal protein L22 [K02890]
APZ00_21645: 50S ribosomal protein L23 [K02892]
APZ00_21600: 50S ribosomal protein L24 [K02895]
APZ00_13470: 50S ribosomal protein L25 [K02897]
APZ00_05835: 50S ribosomal protein L27 [K02899]
APZ00_07715: 50S ribosomal protein L28 [K02902]
APZ00_21615: 50S ribosomal protein L29 [K02904]
APZ00_21565: 50S ribosomal protein L30 [K02907]
rpmE (APZ00_09390): 50S ribosomal protein L31 [K02909]
APZ00_07410: 50S ribosomal protein L32 [K02911]
APZ00_20090: 50S ribosomal protein L33 [K02913]
rpmH (APZ00_03105): 50S ribosomal protein L34 [K02914]
APZ00_07360: 50S ribosomal protein L35 [K02916]
APZ00_09275: 50S ribosomal protein L36 [K02919]
